A KEGG organism pathway
Organism: Arvicanthis niloticus (African grass rat) (Eukaryotes > Animals > Mammals > Rodents)
The steps and any description are KEGG's general ones. This genome's genes are matched to them by orthology.

Interactions and regulation (reference wiring, genes placed by orthology):
Key: -> activation, -| inhibition, => induced expression, =| repressed expression, --- binding, -+- dissociation, ..> indirect effect, -/- lost interaction, ... state change.
Inpp5d -| Phosphatidylinositol-3,4,5-trisphosphate
Phosphatidylinositol-3,4,5-trisphosphate --- Plcg1/Plcg2
Plcg1/Plcg2 -> D-myo-Inositol 1,4,5-trisphosphate
Lyn -> Ms4a2; Fcer1g; Btk; Syk (phosphorylation)
Lyn -| Fyn
Btk -> Plcg1/Plcg2 (phosphorylation)
Fyn -> Gab2 (phosphorylation)
Gab2 -> Pik3cb group (Pik3cb, Pik3ca, Pik3cd, Pik3r3, Pik3r2, Pik3r1)
Pik3cb group -> Pdpk1; Rac1/Rac2/Rac3
Pdpk1 -> Akt1/Akt2/Akt3
Rac1/Rac2/Rac3 -> Map2k4/Map2k7; Map2k3/Map2k6
Map2k3/Map2k6 -> Mapk12 group (Mapk12, Mapk11, Mapk14, Mapk13)
Map2k4/Map2k7 -> Mapk8/Mapk9
Syk -> Plcg1/Plcg2; Pik3cb group; Lcp2; Vav2/Vav1/Vav3; Lat (phosphorylation)
Syk -> Gab2
Syk --- Fcer1g
Lcp2 -> Plcg1/Plcg2; Vav2/Vav1/Vav3
Vav2/Vav1/Vav3 -> Rac1/Rac2/Rac3
Lat -> Grb2
Grb2 -> Sos2/Sos1
Sos2/Sos1 -> Hras/Kras/Nras
Hras/Kras/Nras -> Raf1
Raf1 -> Map2k1/Map2k2
Map2k1/Map2k2 -> Mapk3/Mapk1 (phosphorylation)
Mapk3/Mapk1 -> Pla2g4c group (Pla2g4c, Pla2g4f, Pla2g4e, Pla2g4d, Pla2g4b, Pla2g4a)
Pla2g4c group -> Arachidonate

Genes:
Alox5 (117714890): polyunsaturated fatty acid 5-lipoxygenase isoform X1 [K00461; EC 1.13.11.34]
Pik3cb (117693421): phosphatidylinositol 4,5-bisphosphate 3-kinase catalytic subunit beta isoform [K00922; EC 2.7.1.153]
Pik3ca (117706649): phosphatidylinositol 4,5-bisphosphate 3-kinase catalytic subunit alpha isoform [K00922; EC 2.7.1.153]
Pik3cd (117708986): phosphatidylinositol 4,5-bisphosphate 3-kinase catalytic subunit delta isoform isoform X1 [K00922; EC 2.7.1.153]
Plcg1 (117703352): 1-phosphatidylinositol 4,5-bisphosphate phosphodiesterase gamma-1 [K01116; EC 3.1.4.11]
Pik3r3 (117708961): phosphatidylinositol 3-kinase regulatory subunit gamma isoform X1 [K02649]
Pik3r2 (117721973): phosphatidylinositol 3-kinase regulatory subunit beta isoform X1 [K02649]
Pik3r1 (117723761): phosphatidylinositol 3-kinase regulatory subunit alpha isoform X2 [K02649]
Prkca (117709948): protein kinase C alpha type isoform X1 [K02677; EC 2.7.11.13]
Hras (117706664): GTPase HRas isoform X1 [K02833]
Inpp5d (117722787): phosphatidylinositol 3,4,5-trisphosphate 5-phosphatase 1 isoform X2 [K03084; EC 3.1.3.86]
Sos2 (117716781): son of sevenless homolog 2 isoform X1 [K03099]
Sos1 (117716983): son of sevenless homolog 1 isoform X1 [K03099]
Tnf (117724681): tumor necrosis factor isoform X1 [K03156]
Grb2 (117711195): growth factor receptor-bound protein 2 [K04364]
Raf1 (117715476): RAF proto-oncogene serine/threonine-protein kinase isoform X2 [K04366; EC 2.7.11.1]
Map2k1 (117699009): dual specificity mitogen-activated protein kinase kinase 1 [K04368; EC 2.7.12.2]
Map2k1 (143439404): dual specificity mitogen-activated protein kinase kinase 1 [K04368; EC 2.7.12.2]
Map2k2 (117696143): dual specificity mitogen-activated protein kinase kinase 2 isoform X1 [K04369; EC 2.7.12.2]
Map2k2 (143435803): dual specificity mitogen-activated protein kinase kinase 2 isoform X1 [K04369; EC 2.7.12.2]
Mapk3 (117693439): mitogen-activated protein kinase 3 [K04371; EC 2.7.11.24]
Mapk1 (117717711): mitogen-activated protein kinase 1 [K04371; EC 2.7.11.24]
Rac1 (117697870): ras-related C3 botulinum toxin substrate 1 isoform X1 [K04392]
Rac1 (143438080): ras-related C3 botulinum toxin substrate 1 isoform X1 [K04392]
Map2k4 (117710639): dual specificity mitogen-activated protein kinase kinase 4 isoform X1 [K04430; EC 2.7.12.2]
Map2k7 (117697775): dual specificity mitogen-activated protein kinase kinase 7 isoform X1 [K04431; EC 2.7.12.2]
Map2k7 (143438140): dual specificity mitogen-activated protein kinase kinase 7 isoform X1 [K04431; EC 2.7.12.2]
Map2k3 (117710465): dual specificity mitogen-activated protein kinase kinase 3 isoform X1 [K04432; EC 2.7.12.2]
Map2k6 (117710811): dual specificity mitogen-activated protein kinase kinase 6 isoform X1 [K04433; EC 2.7.12.2]
Mapk8 (117705037): mitogen-activated protein kinase 8 isoform X1 [K04440; EC 2.7.11.24]
Mapk9 (117709966): mitogen-activated protein kinase 9 isoform X1 [K04440; EC 2.7.11.24]
Mapk12 (117718601): mitogen-activated protein kinase 12 isoform X1 [K04441; EC 2.7.11.24]
Mapk11 (117718602): mitogen-activated protein kinase 11 [K04441; EC 2.7.11.24]
Mapk14 (117724304): mitogen-activated protein kinase 14 isoform X1 [K04441; EC 2.7.11.24]
Mapk13 (117724423): mitogen-activated protein kinase 13 [K04441; EC 2.7.11.24]
Akt1 (117697536): RAC-alpha serine/threonine-protein kinase isoform X1 [K04456; EC 2.7.11.1]
Akt2 (117706636): RAC-beta serine/threonine-protein kinase isoform X1 [K04456; EC 2.7.11.1]
Akt3 (117721481): RAC-gamma serine/threonine-protein kinase isoform X1 [K04456; EC 2.7.11.1]
Akt1 (143436721): RAC-alpha serine/threonine-protein kinase [K04456; EC 2.7.11.1]
117710315: interleukin 3 [K04736]
Csf2 (117711918): granulocyte-macrophage colony-stimulating factor [K05427]
Il5 (117709822): interleukin-5 [K05428]
Il4 (117710319): interleukin-4 [K05430]
Il13 (117711969): interleukin-13 [K05435]
Fyn (117724160): tyrosine-protein kinase Fyn isoform X1 [K05703; EC 2.7.10.2]
Vav2 (117703912): guanine nucleotide exchange factor VAV2 isoform X1 [K05730]
Vav1 (117705309): proto-oncogene vav isoform X1 [K05730]
Vav3 (117707010): guanine nucleotide exchange factor VAV3 isoform X1 [K05730]
Lyn (117698663): tyrosine-protein kinase Lyn isoform X1 [K05854; EC 2.7.10.2]
Lyn (143438577): tyrosine-protein kinase Lyn isoform X1 [K05854; EC 2.7.10.2]
Syk (117714378): tyrosine-protein kinase SYK [K05855; EC 2.7.10.2]
Plcg2 (117723064): 1-phosphatidylinositol 4,5-bisphosphate phosphodiesterase gamma-2 [K05859; EC 3.1.4.11]
Pdpk1 (117710000): 3-phosphoinositide-dependent protein kinase 1 isoform X2 [K06276; EC 2.7.11.1]
Lcp2 (117711096): lymphocyte cytosolic protein 2 isoform X1 [K07361]
Lat (117693614): linker for activation of T-cells family member 1 [K07362]
Btk (117694372): tyrosine-protein kinase BTK [K07370; EC 2.7.10.2]
Kras (117714902): GTPase KRas isoform X1 [K07827]
Nras (117706966): GTPase NRas [K07828]
Rac2 (117718817): ras-related C3 botulinum toxin substrate 2 [K07860]
Rac3 (117710799): ras-related C3 botulinum toxin substrate 3 [K07861]
Fcer1g (117721687): high affinity immunoglobulin epsilon receptor subunit gamma [K07983]
Fcer1a (117722035): high affinity immunoglobulin epsilon receptor subunit alpha [K08089]
Ms4a2 (117695157): high affinity immunoglobulin epsilon receptor subunit beta [K08090]
Gab2 (117718114): GRB2-associated-binding protein 2 [K08091]
Pla2g4c (117700374): cytosolic phospholipase A2 gamma [K16342; EC 3.1.1.4]
Pla2g4f (117703209): cytosolic phospholipase A2 zeta [K16342; EC 3.1.1.4]
Pla2g4e (117703336): cytosolic phospholipase A2 epsilon isoform X1 [K16342; EC 3.1.1.4]
Pla2g4d (117704087): cytosolic phospholipase A2 delta [K16342; EC 3.1.1.4]
Pla2g4b (117704168): cytosolic phospholipase A2 beta [K16342; EC 3.1.1.4]
Pla2g4a (117716597): cytosolic phospholipase A2 [K16342; EC 3.1.1.4]
Pla2g4c (143440315): cytosolic phospholipase A2 gamma isoform X1 [K16342; EC 3.1.1.4]
Alox5ap (117698015): arachidonate 5-lipoxygenase-activating protein [K20735]

The pathway described above: Fc epsilon RI signaling pathway - Arvicanthis niloticus (African grass rat)
KEGG pathway anu04664
Class: Organismal Systems > Immune system
